Organism: Mus musculus (translated from human by orthology)
Evidence: text mining, prediction, high-throughput screens or automatic expansion of pathway diagrams; not curated as such by hand

Text-mined or predicted regulation:
Phosphorylation at Ser940 by Cdk1 [KEA; PMID 17570479]; Gsk3b [KEA; PMID 17570479]; Mapk8 [KEA; PMID 17570479]

Target: Pcdh1
Identifier: Q8CFX3